Pyruvate metabolism in Thauera terpenica 58Eu
Subsystem of EMBL GEMs Thauera terpenica 58Eu, a genome-scale metabolic model of Thauera terpenica 58Eu. It holds 10 reactions and 16 genes.
The model file names no subsystems; reactions are grouped by the subsystem or pathway that their identifiers have in BiGG, VMH, KEGG or MetaCyc, so a group may be only a fragment of its pathway.

reaction | equation | compartment | EC | gene rule | PMID
Acetate kinase | Acetate + ATP <-> Acetyl phosphate + ADP | cytosol | 2.7.2.15 | WP_021249542.1 or WP_021250361.1 | -
Phosphotransacetylase | Acetyl-CoA + Phosphate <-> Acetyl phosphate + CoA | cytosol | 2.3.1.8 | WP_021250360.1 | -
Acetyl-CoA synthetase | Acetate + ATP + CoA -> Acetyl-CoA + AMP + Diphosphate | cytosol | 6.2.1.1 | WP_021247891.1 or WP_021248543.1 or WP_021249177.1 or WP_021249891.1 | -
Acetaldehyde dehydrogenase (acetylating) | Acetaldehyde + CoA + NAD+ <-> Acetyl-CoA + H+ + NADH | cytosol | 1.2.1.10 | WP_021249245.1 or WP_021250229.1 | -
Lactate racemase | L-Lactate <-> D-Lactate | cytosol | 5.1.2.1 | - | -
D-lactate dehydrogenase | D-Lactate + NAD+ <-> H+ + NADH + Pyruvate | cytosol | 1.1.1.28 | - | -
Pyruvate flavodoxin oxidoreductase | CoA + H+ + Pyruvate + Flavodoxin (oxidized) - obsolete -> Acetyl-CoA + CO2 + Flavodoxin (reduced) - obsolete | cytosol | 1.2.7.-, 1.2.7.1 | (WP_021248021.1 and WP_021248693.1) or (WP_021248693.1 and WP_021248753.1) | -
D-Lactaldehyde NAD+ oxidoreductase (glutathione-formylating) | Reduced glutathione + D-Lactaldehyde + NAD+ <-> H+ + (R)-S-Lactoylglutathione + NADH | cytosol | - | WP_021250169.1 or WP_021250696.1 | -
Alcohol dehydrogenase  reverse rxn  acetaldehyde   ethanol | Acetaldehyde + H+ + NADH -> Ethanol + NAD+ | cytosol | 1.1.1.71 | WP_021249456.1 or WP_021250706.1 | -
Alcohol dehydrogenase (ethanol) | Ethanol + NAD+ <-> Acetaldehyde + H+ + NADH | cytosol | 1.1.1.71 | WP_021249456.1 or WP_021250169.1 or WP_021250696.1 or WP_021250706.1 | -

Genes: WP_021249245.1, WP_021250229.1, WP_021249542.1, WP_021250361.1, WP_021247891.1, WP_021248543.1, WP_021249177.1, WP_021249891.1, WP_021249456.1, WP_021250706.1, WP_021250169.1, WP_021250696.1, WP_021248021.1, WP_021248693.1, WP_021248753.1, WP_021250360.1